L-lysine biosynthesis via AAA pathway in Colwellia chukchiensis

Class: Amino-acid biosynthesis. Proteins placed by automatic annotation (unreviewed entries).

Sub-pathway: L-lysine from L-alpha-aminoadipate (fungal route)
Step 3 of 3: saccharopine dehydrogenase (NAD(+), L-lysine-forming) (EC 1.5.1.7). Genes: SAMN05216262_102322 (A0A1H7JR40)
  L-saccharopine + NAD(+) + H2O = L-lysine + 2-oxoglutarate + NADH + H(+) [RHEA:12440]
